Pathway: Pentose and glucuronate interconversions - Halioxenophilus aromaticivorans
KEGG pathway haro00040
Organism: Halioxenophilus aromaticivorans (Prokaryotes > Bacteria > other Gammaproteobacteria > Halioxenophilus)
Derived from the reference map by orthology, which does not show that the pathway is active here.
Only part of this genome's gene assignments is listed here.
Class: Metabolism > Carbohydrate metabolism

Reactions
* D-Xylulose <=> D-Xylulose 5-phosphate. ATP + D-Xylulose <=> ADP + D-Xylulose 5-phosphate (R01639, EC 2.7.1.17). Catalysed by xylulokinase: xylB (R50071_24230).
* D-Glucose 1-phosphate => UDP-glucose. UTP + D-Glucose 1-phosphate <=> Diphosphate + UDP-glucose (R00289, EC 2.7.7.9). Catalysed by UTP--glucose-1-phosphate uridylyltransferase: galU (R50071_41020).
* D-Glucuronate <=> D-Fructuronate (R01482, EC 5.3.1.12). Catalysed by glucuronate isomerase: uxaC (R50071_44960).
* D-Galacturonate <=> D-Tagaturonate (R01983, EC 5.3.1.12). Catalysed by glucuronate isomerase: uxaC.
* L-Xylulose <=> L-Lyxose (R01906, EC 5.3.1.-). Catalysed by L-rhamnose isomerase / sugar isomerase: rhaI (R50071_24090).
* D-Xylose <=> D-Xylulose (R01432, EC 5.3.1.5). Catalysed by xylose isomerase: xylA (R50071_24220).
* 2-Dehydro-3-deoxy-D-gluconate <=> (4S)-4,6-Dihydroxy-2,5-dioxohexanoate. 2-Dehydro-3-deoxy-D-gluconate + NAD+ <=> (4S)-4,6-Dihydroxy-2,5-dioxohexanoate + NADH + H+ (R01542, EC 1.1.1.127). Catalysed by 2-dehydro-3-deoxy-D-gluconate 5-dehydrogenase: kduD (R50071_03450).
* D-Ribulose 5-phosphate <=> D-Xylulose 5-phosphate (R01529, EC 5.1.3.1). Catalysed by ribulose-phosphate 3-epimerase: rpe (R50071_09230).
